Lelliottia_amnigena_S47_bc47__testmultiplegenomes_RAST_fbamodel_SEED_model (TheMEMOLab/SalmonMicrobialGenomeAtlas_SMGA): Fatty acid elongation
Organism: Lelliottia amnigena
14 reactions and 9 genes.
The model file names no subsystems; reactions are grouped by the subsystem or pathway that their identifiers have in BiGG, VMH, KEGG or MetaCyc, so a group may be only a fragment of its pathway.

1. (S)-3-Hydroxyhexadecanoyl-CoA hydro-lyase (rxn03240_c0), EC 4.2.1.17, 4.2.1.74
   (S)-3-Hydroxyhexadecanoyl-CoA ⇌ H2O + (2E)-Hexadecenoyl-CoA  (cytosol_0)
   Genes: Lelliottia_amnigena_S47_bc47__testmultiplegenomes.RAST.CDS.4144 or Lelliottia_amnigena_S47_bc47__testmultiplegenomes.RAST.CDS.4142 or Lelliottia_amnigena_S47_bc47__testmultiplegenomes.RAST.CDS.264 or Lelliottia_amnigena_S47_bc47__testmultiplegenomes.RAST.CDS.263 or Lelliottia_amnigena_S47_bc47__testmultiplegenomes.RAST.CDS.4143

2. (S)-Hydroxyhexanoyl-CoA:NAD+ oxidoreductase (rxn03249_c0), EC 1.1.1.211, 1.1.1.35
   NAD + (S)-Hydroxyhexanoyl-CoA ⇌ NADH + H+ + 3-Oxohexanoyl-CoA  (cytosol_0)
   Genes: Lelliottia_amnigena_S47_bc47__testmultiplegenomes.RAST.CDS.263 or Lelliottia_amnigena_S47_bc47__testmultiplegenomes.RAST.CDS.4143 or Lelliottia_amnigena_S47_bc47__testmultiplegenomes.RAST.CDS.4144 or Lelliottia_amnigena_S47_bc47__testmultiplegenomes.RAST.CDS.264 or Lelliottia_amnigena_S47_bc47__testmultiplegenomes.RAST.CDS.4142

3. butanoyl CoA acetyl CoA C butanoyltransferase (rxn00874_c0), EC 2.3.1.16, 2.3.1.9
   Acetyl-CoA + Butyryl-CoA ⇌ CoA + 3-Oxohexanoyl-CoA  (cytosol_0)
   Genes: (Lelliottia_amnigena_S47_bc47__testmultiplegenomes.RAST.CDS.262 or Lelliottia_amnigena_S47_bc47__testmultiplegenomes.RAST.CDS.4141) or Lelliottia_amnigena_S47_bc47__testmultiplegenomes.RAST.CDS.4898

4. (S)-Hydroxyhexanoyl-CoA hydro-lyase (rxn03250_c0), EC 4.2.1.-, 4.2.1.17, 4.2.1.74
   (S)-Hydroxyhexanoyl-CoA ⇌ H2O + (2E)-Hexenoyl-CoA  (cytosol_0)
   Genes: Lelliottia_amnigena_S47_bc47__testmultiplegenomes.RAST.CDS.263 or Lelliottia_amnigena_S47_bc47__testmultiplegenomes.RAST.CDS.4143 or Lelliottia_amnigena_S47_bc47__testmultiplegenomes.RAST.CDS.4144 or Lelliottia_amnigena_S47_bc47__testmultiplegenomes.RAST.CDS.4142 or Lelliottia_amnigena_S47_bc47__testmultiplegenomes.RAST.CDS.264

5. Hexanoyl-CoA:acetyl-CoA C-acyltransferase (rxn03248_c0), EC 2.3.1.16
   Acetyl-CoA + Hexanoyl-CoA ⇌ CoA + 3-Oxooctanoyl-CoA  (cytosol_0)
   Genes: Lelliottia_amnigena_S47_bc47__testmultiplegenomes.RAST.CDS.4141 or Lelliottia_amnigena_S47_bc47__testmultiplegenomes.RAST.CDS.262

6. (S)-Hydroxydecanoyl-CoA hydro-lyase (rxn03245_c0), EC 4.2.1.17, 4.2.1.74
   (S)-Hydroxydecanoyl-CoA ⇌ H2O + (2E)-Decenoyl-CoA  (cytosol_0)
   Genes: Lelliottia_amnigena_S47_bc47__testmultiplegenomes.RAST.CDS.4142 or Lelliottia_amnigena_S47_bc47__testmultiplegenomes.RAST.CDS.264 or Lelliottia_amnigena_S47_bc47__testmultiplegenomes.RAST.CDS.4144 or Lelliottia_amnigena_S47_bc47__testmultiplegenomes.RAST.CDS.4143 or Lelliottia_amnigena_S47_bc47__testmultiplegenomes.RAST.CDS.263

7. (S)-3-Hydroxydodecanoyl-CoA hydro-lyase (rxn02911_c0), EC 4.2.1.17, 4.2.1.74
   (S)-3-Hydroxydodecanoyl-CoA ⇌ H2O + (2E)-Dodecenoyl-CoA  (cytosol_0)
   Genes: Lelliottia_amnigena_S47_bc47__testmultiplegenomes.RAST.CDS.4143 or Lelliottia_amnigena_S47_bc47__testmultiplegenomes.RAST.CDS.263 or Lelliottia_amnigena_S47_bc47__testmultiplegenomes.RAST.CDS.264 or Lelliottia_amnigena_S47_bc47__testmultiplegenomes.RAST.CDS.4142 or Lelliottia_amnigena_S47_bc47__testmultiplegenomes.RAST.CDS.4144

8. Octanoyl-CoA:acetyl-CoA C-acyltransferase (rxn02680_c0), EC 2.3.1.16
   Acetyl-CoA + Octanoyl-CoA ⇌ CoA + 3-Oxodecanoyl-CoA  (cytosol_0)
   Genes: (Lelliottia_amnigena_S47_bc47__testmultiplegenomes.RAST.CDS.4141 or Lelliottia_amnigena_S47_bc47__testmultiplegenomes.RAST.CDS.262) or (Lelliottia_amnigena_S47_bc47__testmultiplegenomes.RAST.CDS.4141 or Lelliottia_amnigena_S47_bc47__testmultiplegenomes.RAST.CDS.262)

9. myristoyl-CoA:acetylCoA C-myristoyltransferase (rxn02804_c0), EC 2.3.1.155, 2.3.1.16
   Acetyl-CoA + Myristoyl-CoA ⇌ CoA + 3-Oxopalmitoyl-CoA  (cytosol_0)
   Genes: Lelliottia_amnigena_S47_bc47__testmultiplegenomes.RAST.CDS.4141 or Lelliottia_amnigena_S47_bc47__testmultiplegenomes.RAST.CDS.262

10. (S)-Hydroxyoctanoyl-CoA hydro-lyase (rxn03247_c0), EC 4.2.1.17, 4.2.1.74
   (S)-Hydroxyoctanoyl-CoA ⇌ H2O + (2E)-Octenoyl-CoA  (cytosol_0)
   Genes: Lelliottia_amnigena_S47_bc47__testmultiplegenomes.RAST.CDS.263 or Lelliottia_amnigena_S47_bc47__testmultiplegenomes.RAST.CDS.4143 or Lelliottia_amnigena_S47_bc47__testmultiplegenomes.RAST.CDS.4144 or Lelliottia_amnigena_S47_bc47__testmultiplegenomes.RAST.CDS.4142 or Lelliottia_amnigena_S47_bc47__testmultiplegenomes.RAST.CDS.264

11. Decanoyl-CoA:acetyl-CoA C-acyltransferase (rxn03243_c0), EC 2.3.1.16
   Acetyl-CoA + Decanoyl-CoA ⇌ CoA + 3-Oxododecanoyl-CoA  (cytosol_0)
   Genes: (Lelliottia_amnigena_S47_bc47__testmultiplegenomes.RAST.CDS.262 or Lelliottia_amnigena_S47_bc47__testmultiplegenomes.RAST.CDS.4141) or (Lelliottia_amnigena_S47_bc47__testmultiplegenomes.RAST.CDS.262 or Lelliottia_amnigena_S47_bc47__testmultiplegenomes.RAST.CDS.4141)

12. Palmitoyl-CoA hydrolase (rxn00943_c0), EC 3.1.2.2, 3.1.2.22
   H2O + Palmitoyl-CoA → CoA + H+ + Palmitate  (cytosol_0)
   Genes: Lelliottia_amnigena_S47_bc47__testmultiplegenomes.RAST.CDS.2819

13. (S)-3-Hydroxytetradecanoyl-CoA hydro-lyase (rxn03241_c0), EC 4.2.1.17, 4.2.1.74
   (S)-3-Hydroxytetradecanoyl-CoA ⇌ H2O + (2E)-Tetradecenoyl-CoA  (cytosol_0)
   Genes: Lelliottia_amnigena_S47_bc47__testmultiplegenomes.RAST.CDS.4143 or Lelliottia_amnigena_S47_bc47__testmultiplegenomes.RAST.CDS.263 or Lelliottia_amnigena_S47_bc47__testmultiplegenomes.RAST.CDS.4142 or Lelliottia_amnigena_S47_bc47__testmultiplegenomes.RAST.CDS.264 or Lelliottia_amnigena_S47_bc47__testmultiplegenomes.RAST.CDS.4144

14. Lauroyl-CoA:acetyl-CoA C-acyltransferase (rxn06510_c0), EC 2.3.1.16
   Acetyl-CoA + Lauroyl-CoA ⇌ CoA + 3-Oxotetradecanoyl-CoA  (cytosol_0)
   Genes: (Lelliottia_amnigena_S47_bc47__testmultiplegenomes.RAST.CDS.4141 or Lelliottia_amnigena_S47_bc47__testmultiplegenomes.RAST.CDS.262) or (Lelliottia_amnigena_S47_bc47__testmultiplegenomes.RAST.CDS.262 or Lelliottia_amnigena_S47_bc47__testmultiplegenomes.RAST.CDS.4141)